A KEGG organism pathway
Organism: Marinobacter nanhaiticus (Prokaryotes > Bacteria > other Gammaproteobacteria > Marinobacter)
Genes are placed on KEGG's reference pathway by orthology. The organism may not use every step.
Only part of this genome's gene assignments is listed here.

[Reaction sequence 1]
1) L-Glutamate => N-Acetyl-L-glutamate. Acetyl-CoA + L-Glutamate <=> CoA + N-Acetyl-L-glutamate (R00259, EC 2.3.1.1). Catalysed by glutamate N-acetyltransferase / amino-acid N-acetyltransferase: argJ (RE428_36860); amino-acid N-acetyltransferase: argA (RE428_44950).
2) N-Acetyl-L-glutamate => N-Acetyl-L-glutamate 5-phosphate. ATP + N-Acetyl-L-glutamate <=> ADP + N-Acetyl-L-glutamate 5-phosphate (R02649, EC 2.7.2.8). Catalysed by acetylglutamate kinase: argB (RE428_44990).
3) N-Acetyl-L-glutamate 5-phosphate => N-Acetyl-L-glutamate 5-semialdehyde. N-Acetyl-L-glutamate 5-semialdehyde + Orthophosphate + NADP+ <=> N-Acetyl-L-glutamate 5-phosphate + NADPH + H+ (R03443, EC 1.2.1.38). Catalysed by N-acetyl-gamma-glutamyl-phosphate reductase: argC (RE428_08410).
4) N-Acetyl-L-glutamate 5-semialdehyde => N-Acetylornithine. N-Acetylornithine + 2-Oxoglutarate <=> N-Acetyl-L-glutamate 5-semialdehyde + L-Glutamate (R02283, EC 2.6.1.11). Catalysed by acetylornithine/N-succinyldiaminopimelate aminotransferase: RE428_35320.
5) N-Acetylornithine => L-Ornithine. N-Acetylornithine + H2O <=> Acetate + L-Ornithine (R00669, EC 3.5.1.16). Catalysed by acetylornithine deacetylase: argE (RE428_44960). Alternatively: N-Acetylornithine + L-Glutamate <=> L-Ornithine + N-Acetyl-L-glutamate (R02282, EC 2.3.1.35). Catalysed by glutamate N-acetyltransferase / amino-acid N-acetyltransferase: argJ.

[Reaction sequence 2 (genes listed for only part of it)]
1) L-Glutamate => N-Acetyl-L-glutamate. Reaction R00259 (argJ, argA), as in step 1 of reaction sequence 1.
2) N-Acetyl-L-glutamate => N-Acetyl-L-glutamate 5-phosphate. Reaction R02649 (argB), as in step 2 of reaction sequence 1.
3) N-Acetyl-L-glutamate 5-phosphate => N-Acetyl-L-glutamate 5-semialdehyde. Reaction R03443 (argC), as in step 3 of reaction sequence 1.
4) N-Acetyl-L-glutamate 5-semialdehyde => N-Acetylornithine. Reaction R02283 (RE428_35320), as in step 4 of reaction sequence 1.
5) N-Acetylornithine + Carbamoyl phosphate => N-Acetyl-L-citrulline. Reaction R07245.
6) N-Acetyl-L-citrulline => L-Citrulline. N-Acetyl-L-citrulline + H2O <=> Acetate + L-Citrulline (R09107, EC 3.5.1.16). Catalysed by acetylornithine deacetylase: argE.
7) L-Citrulline + L-Aspartate => N-(L-Arginino)succinate. Reaction R01954.
8) N-(L-Arginino)succinate => L-Arginine + Fumarate. N-(L-Arginino)succinate <=> Fumarate + L-Arginine (R01086, EC 4.3.2.1). Catalysed by argininosuccinate lyase: argH (RE428_06360).

[Further reactions]
- L-Glutamine => Carbamoyl phosphate. 2 ATP + L-Glutamine + HCO3- + H2O <=> 2 ADP + Orthophosphate + L-Glutamate + Carbamoyl phosphate (R00575, EC 6.3.5.5). Catalysed by carbamoyl-phosphate synthase large subunit: carB (RE428_40310); carbamoyl-phosphate synthase small subunit: carA (RE428_40320).
- L-Glutamate <=> Ammonia. L-Glutamate + NAD+ + H2O <=> 2-Oxoglutarate + Ammonia + NADH + H+ (R00243, EC 1.4.1.2). Catalysed by glutamate dehydrogenase: RE428_11580.
- L-Glutamate <=> Ammonia. L-Glutamate + NADP+ + H2O <=> 2-Oxoglutarate + Ammonia + NADPH + H+ (R00248, EC 1.4.1.4). Catalysed by glutamate dehydrogenase (NADP+): gdhA (RE428_11960).
- L-Arginine <=> L-Citrulline. L-Arginine + H2O <=> L-Citrulline + Ammonia (R00552, EC 3.5.3.6). Catalysed by arginine deiminase: arcA (RE428_23340).
- L-Glutamine => Ammonia. L-Glutamine + H2O <=> L-Glutamate + Ammonia (R00256, EC 6.3.5.5). Catalysed by carbamoyl-phosphate synthase large subunit: carB; carbamoyl-phosphate synthase small subunit: carA.
- Urea-1-carboxylate => CO2. Urea-1-carboxylate + H2O <=> 2 CO2 + 2 Ammonia (R00005, EC 3.5.1.54). Catalysed by allophanate hydrolase: atzF (RE428_10200).
- Urea => Ammonia + HCO3-. Urea + 2 H2O <=> HCO3- + 2 Ammonia (R13420, EC 3.5.1.5). Catalysed by urease subunit alpha: ureC (RE428_10300).
- 2-Oxoglutarate => L-Glutamate. L-Aspartate + 2-Oxoglutarate <=> Oxaloacetate + L-Glutamate (R00355, EC 2.6.1.1). Catalysed by aspartate aminotransferase: RE428_28170, RE428_44320.

The pathway described above: Arginine biosynthesis - Marinobacter nanhaiticus
KEGG pathway mnk00220
Class: Metabolism > Amino acid metabolism

[Modules complete in this genome]
- Ornithine biosynthesis, glutamate => ornithine (M00028)
